L-phenylalanine biosynthesis in Candidatus Pseudoramibacter fermentans

Class: Amino-acid biosynthesis. Proteins placed by automatic annotation (unreviewed entries).

Sub-pathway: phenylpyruvate from prephenate
Step 1 of 1: prephenate dehydratase (EC 4.2.1.51). Genes: pheA (FRC53_01925, A0A6L5GPP2)
  prephenate + H(+) = 3-phenylpyruvate + CO2 + H2O [RHEA:21648]
